MapMan bin: Cellular respiration > tricarboxylic acid cycle > succinate dehydrogenase complex > assembly
Species: Zostera marina
Database: MapMan bin assignment (PLAZA 5.0)
Identifier: 2.3.6.2
Parent bin: Cellular respiration > tricarboxylic acid cycle > succinate dehydrogenase complex
Child terms with annotated genes: Cellular respiration > tricarboxylic acid cycle > succinate dehydrogenase complex > assembly > flavinylation factor (SDHAF2) (1)

Cellular respiration > tricarboxylic acid cycle > succinate dehydrogenase complex > assembly > flavinylation factor (SDHAF2) (1):
- Zosma05g02840
